Ligases: forming carbon-oxygen bonds (EC 6.1) in the metabolic network seed_Seed169963_1 of Listeria monocytogenes serovar 1/2a (strain ATCC BAA-679 / EGD-e)

- D-alanine-poly(phosphoribitol) ligase (rxn10191): 45 D-alanine + 45 ATP + Prenol-45n teichoic acid => 45 diphosphate + Prenol-45n teichoic acid-alanine substituted + 45 AMP [cytoplasm]. Genes: peg.963 and peg.964 and peg.965 and peg.966. EC 6.1.1.13
- L-glutamate:tRNA(Glu) ligase (AMP-forming) (rxn06937): ATP + L-glutamate + a tRNAglu => diphosphate + AMP + L-Glutamyl-tRNA-Glu [cytoplasm]. Genes: peg.235. EC 6.1.1.17, 6.1.1.24
